Proline degradation in Pseudoleptotrichia goodfellowii JCM16774

Genome GCF_007990505.1 (Fusobacteriota); 1 of 2 orthologous groups present.

- AdhE, Succinate-semialdehyde dehydrogenase (COG1012; EC 1.2.1.16): FVE72_RS04370 (WP_026737391.1, 472 aa), FVE72_RS05860 (WP_026737629.1, 494 aa), FVE72_RS10155 (WP_258454731.1, 880 aa)
  (1) succinate semialdehyde + NADP(+) + H2O = succinate + NADPH + 2 H(+). (2) succinate semialdehyde + NAD(+) + H2O = succinate + NADH + 2 H(+)
Not found in this genome: PutA (COG0506)
